Pyridoxine 5'-phosphate biosynthesis in Alistipes timonensis JC136

Class: Cofactor biosynthesis. Proteins placed by automatic annotation (unreviewed entries).

Sub-pathway: pyridoxine 5'-phosphate from D-erythrose 4-phosphate
Step 2 of 5: 4-phosphoerythronate dehydrogenase (EC 1.1.1.290). Genes: pdxB (SAMN05444145_10691, A0A1H4DYH6)
  4-phospho-D-erythronate + NAD(+) = (R)-3-hydroxy-2-oxo-4-phosphooxybutanoate + NADH + H(+) [RHEA:18829]
Step 3 of 5: phosphoserine transaminase (EC 2.6.1.52). Genes: serC (SAMN05444145_101206, A0A1H3XFW1)
  O-phospho-L-serine + 2-oxoglutarate = 3-phosphooxypyruvate + L-glutamate [RHEA:14329]
  4-(phosphooxy)-L-threonine + 2-oxoglutarate = (R)-3-hydroxy-2-oxo-4-phosphooxybutanoate + L-glutamate [RHEA:16573]
Step 5 of 5: pyridoxine 5'-phosphate synthase (EC 2.6.99.2). Genes: pdxJ (SAMN05444145_10647, A0A1H4DVK7)
  3-amino-2-oxopropyl phosphate + 1-deoxy-D-xylulose 5-phosphate = pyridoxine 5'-phosphate + phosphate + 2 H2O + H(+) [RHEA:15265]
